AGORA2 Lascolabacillus massiliensis DSM 100190: Cell wall biosynthesis
Organism: Lascolabacillus massiliensis DSM 100190
28 reactions and 20 genes.
Reactions are grouped by the subsystem they have in other AGORA2 strains.

- N-acetylmuramate 6-phosphate + H2O => N-acetyl-D-glucosamine 6-phosphate(2-) + D-lactate in the cytoplasm. N-acetylmuramate 6-phosphate hydrolase (EC 4.2.1.126), encoded by BN1354_RS03275.
- N-Acetyl-D-glucosamine(anhydrous)N-Acetylmuramyl-tripeptide + H2O => L-alanine-D-glutamate-meso-2,6-diaminoheptanedioate + N-Acetyl-D-glucosamine(anhydrous)N-Acetylmuramic acid in the cytoplasm. N-Acetyl-D-glucosamine(anhydrous)N-Acetylmuramyl-tripeptide amidase, encoded by BN1354_RS09240.
- N-Acetyl-D-glucosamine(anhydrous)N-Acetylmuramyl-tetrapeptide + H2O => L-alanine-D-glutamate-meso-2,6-diaminoheptanedioate-D-alanine + N-Acetyl-D-glucosamine(anhydrous)N-Acetylmuramic acid in the cytoplasm. N-Acetyl-D-glucosamine(anhydrous)N-Acetylmuramyl-tetrapeptide amidase, encoded by BN1354_RS09240.
- L-alanine-D-glutamate <=> L-alanine-L-glutamate in the cytoplasm. L-alanyl-gamma-glutamate epimerase (EC 5.1.1.20), encoded by BN1354_RS09760.
- 1,6-anhydrous-N-Acetylmuramyl-tripeptide + H2O => L-alanine-D-glutamate-meso-2,6-diaminoheptanedioate + 1,6-anhydrous-N-Acetylmuramate in the cytoplasm. anhydrous-N-Acetylmuramyl-tripeptide amidase, encoded by BN1354_RS09240.
- 1,6-anhydrous-N-Acetylmuramyl-tetrapeptide + H2O => L-alanine-D-glutamate-meso-2,6-diaminoheptanedioate-D-alanine + 1,6-anhydrous-N-Acetylmuramate in the cytoplasm. anhydrous-N-Acetylmuramyl-tetrapeptide amidase, encoded by BN1354_RS09240.
- Acetyl-CoA + D-Glucosamine 1-phosphate => N-Acetyl-D-glucosamine 1-phosphate + CoA + H+ in the cytoplasm. glucosamine-1-phosphate N-acetyltransferase (EC 2.3.1.157), no gene assigned.
- H2O + two disacharide linked murein units, pentapeptide crosslinked tetrapeptide (A2pm->D-ala) (middle of chain) <=> D-alanine + two disacharide linked murein units, tetrapeptide corsslinked tetrapeptide (A2pm->D-ala) (middle of chain) in the cytoplasm. murein D,D-carboxypeptidase (murein5px4p) (periplasm), encoded by BN1354_RS03450.
- H2O + two linked disacharide pentapeptide and tetrapeptide murein units (uncrosslinked, middle of chain) <=> D-alanine + two linked disacharide tetrapeptide murein units (uncrosslinked, middle of chain) in the cytoplasm. murein D,D-carboxypeptidase (murein5p4p) (periplasm), encoded by BN1354_RS03450.
- H2O + two disacharide linked murein units, tetrapeptide corsslinked tetrapeptide (A2pm->D-ala) (middle of chain) <=> two linked disacharide tetrapeptide murein units (uncrosslinked, middle of chain) in the cytoplasm. murein D,D-endopeptidase (murein4px4p) (periplasm), encoded by BN1354_RS03450.
- H2O + three disacharide linked murein units (tetrapeptide crosslinked tetrapeptide (A2pm->D-ala) & tetrapeptide corsslinked tetrapepti... <Preview truncated at 128 characters> <=> three disacharide linked murein units (tetrapeptide crosslinked tetrapeptide (A2pm->D-ala), one uncrosslinked tetrapaptide) (mid... <Preview truncated at 128 characters> in the cytoplasm. murein D,D-endopeptidase (murein4px4px4p) (periplasm), encoded by BN1354_RS03450.
- D-Glucosamine 1-phosphate <=> D-Glucosamine 6-phosphate in the cytoplasm. phosphoglucosamine mutase (EC 5.4.2.10), encoded by BN1354_RS09270.
- dTDP-4-dehydro-6-deoxy-alpha-D-glucose(2-) => dTDP-4-dehydro-6-deoxy-L-mannose(2-) in the cytoplasm. DTDP-4-Dehydrorhamnose 3, 5-Epimerase (EC 5.1.3.13), encoded by BN1354_RS08310.
- GDP-L-rhamnose + NADP+ <=> GDP-4-oxo-L-rhamnose + H+ + NADPH in the cytoplasm. dTDP-6-deoxy-L-mannose:NADP+ 4-oxidoreductase, encoded by BN1354_RS05205.
- D-Alanyl-D-alanine + ATP + UDP-N-acetylmuramoyl-L-alanyl-gamma-D-glutamyl-L-lysine <=> ADP + H+ + phosphate + UDP-N-acetylmuramoyl-L-alanyl-gamma-D-glutamyl-L-lysyl-D-alanyl-D-alanine in the cytoplasm. UDP-N-acetylmuramoyl-L-alanyl-D-glutamyl-L-lysine:alanyl-D-alanine, encoded by BN1354_RS07755 or BN1354_RS08355.
- UDP-N-acetylmuramoyl-L-alanyl-gamma-D-glutamyl-L-lysyl-D-alanyl-D-alanine + Undecaprenyl phosphate => Undecaprenyl-diphospho-N-acetylmuramoyl-L-alanyl-gamma-D-glutamyl-L-lysyl-D-alanyl-D-alanine + UMP in the cytoplasm. phospho-N-acetylmuramoyl-pentapeptide-transferase (gamma-glutamate) (EC 2.7.8.13), encoded by BN1354_RS08110.
- Undecaprenyl-diphospho-N-acetylmuramoyl-L-alanyl-gamma-D-glutamyl-L-lysyl-D-alanyl-D-alanine + UDP-N-acetyl-alpha-D-glucosamine(2-) => H+ + Undecaprenyl-diphospho-N-acetylmuramoyl-(N-acetylglucosamine)-L-alanyl-gamma-D-glutamyl-L-lysyl-D-alanyl-D-alanine + UDP in the cytoplasm. UDP-N-acetylglucosamine-N-acetylmuramyl-(pentapeptide)pyrophosphoryl-undecaprenol N-acetylglucosamine transferase (EC 2.4.1.227), encoded by BN1354_RS08095.
- H+ + NADPH + UDP-N-acetyl-3-O-(1-carboxyvinyl)-D-glucosamine => NADP+ + UDP-N-acetylmuramate in the cytoplasm. UDP-N-acetylenolpyruvoylglucosamine reductase (EC 1.1.1.158), encoded by BN1354_RS01690 or BN1354_RS06620.
- L-alanine + ATP + UDP-N-acetylmuramate => ADP + H+ + phosphate + UDP-N-acetylmuramoyl-L-alanine in the cytoplasm. UDP-N-acetylmuramoyl-L-alanine synthetase (EC 6.3.2.8), encoded by BN1354_RS08090.
- ATP + D-Glutamate + UDP-N-acetylmuramoyl-L-alanine => ADP + H+ + phosphate + UDP-N-acetylmuramoyl-L-alanyl-D-glutamate in the cytoplasm. UDP-N-acetylmuramoyl-L-alanyl-D-glutamate synthetase (EC 6.3.2.9), encoded by BN1354_RS08105.
- meso-2,6-Diaminoheptanedioate + ATP + UDP-N-acetylmuramoyl-L-alanyl-D-glutamate => ADP + H+ + phosphate + UDP-N-acetylmuramoyl-L-alanyl-D-gamma-glutamyl-meso-2,6-diaminopimelate in the cytoplasm. UDP-N-acetylmuramoyl-L-alanyl-D-glutamyl-meso-2,6-diaminopimelate synthetase (EC 6.3.2.13), encoded by BN1354_RS08115.
- D-Alanyl-D-alanine + ATP + UDP-N-acetylmuramoyl-L-alanyl-D-gamma-glutamyl-meso-2,6-diaminopimelate => ADP + H+ + phosphate + UDP-N-acetylmuramoyl-L-alanyl-D-glutamyl-meso-2,6-diaminopimeloyl-D-alanyl-D-alanine in the cytoplasm. UDP-N-acetylmuramoyl-L-alanyl-D-glutamyl-meso-2,6-diaminopimeloyl-D-alanyl-D-alanine synthetase (EC 6.3.2.15), encoded by BN1354_RS08355 or BN1354_RS07755.
- Undecaprenyl phosphate + UDP-N-acetylmuramoyl-L-alanyl-D-glutamyl-meso-2,6-diaminopimeloyl-D-alanyl-D-alanine => Undecaprenyl-diphospho-N-acetylmuramoyl-L-alanyl-D-glutamyl-meso-2,6-diaminopimeloyl-D-alanyl-D-alanine + UMP in the cytoplasm. phospho-N-acetylmuramoyl-pentapeptide-transferase (meso-2,6-diaminopimelate) (EC 2.7.8.13), encoded by BN1354_RS08110.
- UDP-N-acetyl-alpha-D-glucosamine(2-) + Undecaprenyl-diphospho-N-acetylmuramoyl-L-alanyl-D-glutamyl-meso-2,6-diaminopimeloyl-D-alanyl-D-alanine => H+ + Undecaprenyl-diphospho-N-acetylmuramoyl-(N-acetylglucosamine)-L-ala-D-glu-meso-2,6-diaminopimeloyl-D-ala-D-ala + UDP in the cytoplasm. UDP-N-acetylglucosamine-N-acetylmuramyl-(pentapeptide)pyrophosphoryl-undecaprenol N-acetylglucosamine transferase (EC 2.4.1.227), encoded by BN1354_RS08095.
- Peptidoglycan polymer (n-1 subunits) + H+ + Undecaprenyl-diphospho-N-acetylmuramoyl-(N-acetylglucosamine)-L-ala-D-glu-meso-2,6-diaminopimeloyl-D-ala-D-ala => Peptidoglycan polymer (n subunits) + CO2 + Undecaprenyl diphosphate in the cytoplasm. Peptidoglycan subunit synthesis, encoded by BN1354_RS11565.
- H2O + Undecaprenyl diphosphate => H+ + phosphate + Undecaprenyl phosphate in the cytoplasm. undecaprenyl-diphosphatase (EC 3.6.1.27), encoded by BN1354_RS04385.
- H2O + UDP-N-acetylmuramoyl-L-alanyl-D-gamma-glutamyl-meso-2,6-diaminopimelate-D-alanine => D-alanine + UDP-N-acetylmuramoyl-L-alanyl-D-gamma-glutamyl-meso-2,6-diaminopimelate in the cytoplasm. UDP-N-acetylmuramoyl-L-alanyl-D-gamma-glutamyl-meso-2,6-diaminopimelate-D-alanine L,D-carboxypeptidase, encoded by BN1354_RS05670.
- 2-Octaprenyl-6-methoxy-1,4-benzoquinone + S-Adenosyl-L-methionine => 2-Octaprenyl-3-methyl-6-methoxy-1,4-benzoquinone + S-Adenosyl-L-homocysteine + H+ in the cytoplasm. URFGTT (EC 2.1.1.-), encoded by BN1354_RS00030.